Organism: Tripterygium wilfordii
Source: MapMan bin assignment (PLAZA 5.0)

Genes assigned to this bin (1):
- TWI34G0416

MapMan bin: Photosynthesis > photophosphorylation > photosystem I > assembly and maintenance > assembly factor (PSA2)
Identifier: 1.1.4.3.7
Parent bin: Photosynthesis > photophosphorylation > photosystem I > assembly and maintenance
